Organism: Sus scrofa

Inferred computationally, by protein orthology, from the curated human pathway; names of forms and residue numbers follow that pathway's proteins.

Steps (the source gives no order):

Step 1: MAOB:FAD oxidatively deaminates of PEA
O2 + H2O + PEA → Phenylacetaldehyde + H2O2 + NH3
Compartment: cytosol
Enzyme or catalyst: MAOB:FAD [mitochondrial outer membrane], primary methylamine oxidase activity (EC 1.4.3.21)
Where:
  PEA = 2-phenylethylamine
  MAOB:FAD = complex of MAOB, FAD(3-)
PMID: 6788990

Step 2: MAOA inhibitors bind MAOA:FAD
MAOA:FAD [mitochondrial outer membrane] + MAOA Inhibitors [cytosol] → MAOA:FAD:MAOA Inhibitors [mitochondrial outer membrane]
Where:
  MAOA:FAD = complex of MAOA, FAD(3-)
  MAOA Inhibitors = any of GNF-Pf-695, pirlindole, Parnate®, selegiline, toloxatone, isocarboxazid, bifemelane
  GNF-Pf-695 = moclobemide [Guide to Pharmacology:7428]
  pirlindole = pirlindole [Guide to Pharmacology:6638]
  Parnate® = tranylcypromine [Guide to Pharmacology:5281]
  selegiline = selegiline [Guide to Pharmacology:6639]
  toloxatone = toloxatone [PubChem Compound:34521]
  isocarboxazid = isocarboxazid [Guide to Pharmacology:7204]
  bifemelane = bifemelane [Guide to Pharmacology:11742]
  MAOA:FAD:MAOA Inhibitors = complex of MAOA:FAD, MAOA Inhibitors
PMID: 15110846, 9564636, 21200377, 31045589, 18426226, 26316187, 8875133, 1705137, 21680183

Step 3: MAOB:FAD oxidatively deaminates TYR
O2 + H2O + tyramine → HPHAC + H2O2 + NH3
Compartment: cytosol
Enzyme or catalyst: MAOB:FAD [mitochondrial outer membrane], primary methylamine oxidase activity (EC 1.4.3.21)
Where:
  HPHAC = (4-hydroxyphenyl)acetaldehyde
PMID: 4016087

Step 4: MAOB inhibitors bind MAOB:FAD
MAOB:FAD [mitochondrial outer membrane] + MAOB Inhibitors [cytosol] → MAOB:FAD:MAOB Inhibitors [mitochondrial outer membrane]
Where:
  MAOB Inhibitors = any of TVP-1012, safinamide, GNF-Pf-695, Parnate®, selegiline
  TVP-1012 = rasagiline [Guide to Pharmacology:6641]
  safinamide = safinamide [Guide to Pharmacology:8291]
  MAOB:FAD:MAOB Inhibitors = complex of MAOB:FAD, MAOB Inhibitors
PMID: 15110846, 15027868, 15974574, 21377879, 11159700, 21680183, 24139167

Step 5: MAOA:FAD oxidatively deaminates of 5HT
O2 + H2O + 5HT → 5HIALD + H2O2 + NH4+
Compartment: cytosol
Enzyme or catalyst: MAOA:FAD [mitochondrial outer membrane], primary methylamine oxidase activity (EC 1.4.3.21)
Where:
  5HT = serotonin(1+)
  5HIALD = (5-hydroxyindol-3-yl)acetaldehyde
PMID: 6408492, 2764901
Follows, from another pathway: SERT mediates serotonin uptake

Participating genes (2): MAOA, MAOB

Pathway: Biogenic amines are oxidatively deaminated to aldehydes by MAOA and MAOB
Reactome R-SSC-141333; GO: xenobiotic metabolic process (GO:0006805)

Parent pathway: Amine Oxidase reactions

PMID: 11468017, 9443166